Organism: Marilutibacter penaei. Proteins placed by automatic annotation (unreviewed entries).

Member: thymidylate synthase (EC 2.1.1.45). Genes: thyA (H4F99_08235, A0A7W3U3X3)
  dUMP + (6R)-5,10-methylene-5,6,7,8-tetrahydrofolate = 7,8-dihydrofolate + dTMP [RHEA:12104]

Pathway: dTTP biosynthesis (pyrimidine metabolism) in Marilutibacter penaei.
